CMP-3-deoxy-D-manno-octulosonate biosynthesis in Dyadobacter luteus

Class: Nucleotide-sugar biosynthesis. Proteins placed by automatic annotation (unreviewed entries).

Sub-pathway: CMP-3-deoxy-D-manno-octulosonate from 3-deoxy-D-manno-octulosonate and CTP
Step 1 of 1: 3-deoxy-manno-octulosonate cytidylyltransferase (EC 2.7.7.38). Genes: kdsB (DSL64_11700, A0A3D8YBU1)
  3-deoxy-alpha-D-manno-oct-2-ulosonate + CTP = CMP-3-deoxy-beta-D-manno-octulosonate + diphosphate [RHEA:23448]
